L-threonine biosynthesis in Acidithiobacillus ferrooxidans ATCC 23270

Class: Amino-acid biosynthesis. Proteins placed by automatic annotation (unreviewed entries).

Sub-pathway: L-threonine from L-aspartate
Step 1 of 5: aspartate kinase (EC 2.7.2.4). Genes: AFE_0407 (B7J4F0)
  L-aspartate + ATP = 4-phospho-L-aspartate + ADP [RHEA:23776]
Step 2 of 5: aspartate-semialdehyde dehydrogenase (EC 1.2.1.11). Genes: asd (AFE_2074, B7J4T4)
  L-aspartate 4-semialdehyde + phosphate + NADP(+) = 4-phospho-L-aspartate + NADPH + H(+) [RHEA:24284]
Step 4 of 5: homoserine kinase (EC 2.7.1.39). Genes: thrB (AFE_3097, B7JAK1)
  L-homoserine + ATP = O-phospho-L-homoserine + ADP + H(+) [RHEA:13985]
Step 5 of 5: threonine synthase (EC 4.2.3.1). Genes: thrC (AFE_0474, B7J4L7)
  O-phospho-L-homoserine + H2O = L-threonine + phosphate [RHEA:10840]

Not placed at a step:
Other members. Genes: metM (AFE_0473, B7J4L6)
